Alanine, aspartate and glutamate metabolism - Nonlabens ponticola
KEGG pathway noj00250
Organism: Nonlabens ponticola (Prokaryotes > Bacteria > Bacteroidota > Nonlabens)
Projected from a reference pathway through KEGG orthologs, so not all of it need apply to this organism.
Only part of this genome's gene assignments is listed here.
Class: Metabolism > Amino acid metabolism

[Reactions]
  Succinate semialdehyde => Succinate. Succinate semialdehyde + NAD+ + H2O <=> Succinate + NADH + H+ (R00713, EC 1.2.1.16). Catalysed by succinate-semialdehyde dehydrogenase / glutarate-semialdehyde dehydrogenase: EJ995_08010.
  Succinate semialdehyde => Succinate. Succinate semialdehyde + NADP+ + H2O <=> Succinate + NADPH + H+ (R00714, EC 1.2.1.16, 1.2.1.79). Catalysed by succinate-semialdehyde dehydrogenase / glutarate-semialdehyde dehydrogenase: EJ995_08010.
  L-Glutamate => L-Glutamine. ATP + L-Glutamate + Ammonia <=> ADP + Orthophosphate + L-Glutamine (R00253, EC 6.3.1.2). Catalysed by glutamine synthetase: EJ995_06845.
  L-Glutamine => D-Glucosamine 6-phosphate. L-Glutamine + D-Fructose 6-phosphate <=> L-Glutamate + D-Glucosamine 6-phosphate (R00768, EC 2.6.1.16). Catalysed by glutamine---fructose-6-phosphate transaminase (isomerizing): glmS (EJ995_02995).
  (S)-1-Pyrroline-5-carboxylate <=> L-Glutamate. (S)-1-Pyrroline-5-carboxylate + NAD+ + 2 H2O <=> L-Glutamate + NADH + H+ (R00707, EC 1.2.1.88). Catalysed by 1-pyrroline-5-carboxylate dehydrogenase: pruA (EJ995_00505).
  (S)-1-Pyrroline-5-carboxylate <=> L-Glutamate. (S)-1-Pyrroline-5-carboxylate + NADP+ + 2 H2O <=> L-Glutamate + NADPH + H+ (R00708, EC 1.2.1.88). Catalysed by 1-pyrroline-5-carboxylate dehydrogenase: pruA.
  L-Asparagine => L-Aspartate. L-Asparagine + H2O <=> L-Aspartate + Ammonia (R00485, EC 3.5.1.1). Catalysed by L-asparaginase: EJ995_03930.
  N-(L-Arginino)succinate => Fumarate. N-(L-Arginino)succinate <=> Fumarate + L-Arginine (R01086, EC 4.3.2.1). Catalysed by argininosuccinate lyase: argH (EJ995_08895).
